480036.3 (emmamglass/ProbioticsAndWomensHealth): Sulfur metabolism
Organism: Nocardia blacklockiae
10 reactions and 32 genes.
The model file names no subsystems; reactions are grouped by the subsystem or pathway that their identifiers have in BiGG, VMH, KEGG or MetaCyc, so a group may be only a fragment of its pathway.
Identifiers like ncy:NOCYR_3824 are KEGG genes, often of other species, which seem to stand in for this genome's matching genes.

1. alkanesulfonate, reduced-FMN:oxygen oxidoreductase (rxn07204_c), EC 1.14.14.5
   Alkanesulfonate + O2 + FMNH2 ⇌ FMN + Sulfite + RCHO + H2O  (cytosol)
   Genes: ncy:NOCYR_3824 or nno:NONO_c02470 or toq:HCG51_03675 or pseh:XF36_14945 or nfr:ERS450000_02956 or bra:BRADO4512 or pam:PANA_1376 or nno:NONO_c30710 or meti:DK427_08885 or pmeg:FNZ07_17035 or mgro:FZ046_24665 or calo:Cal7507_0667 or calo:Cal7507_1273 or nno:NONO_c48420 or rle:pRL90242 or ret:RHE_PB00125 or ret:RHE_PB00119

2. thiosulfate:cyanide sulfurtranserase (rxn01416_c), EC 2.8.1.1
   HCN + H2S2O3 ⇌ Thiocyanate + H+ + Sulfite  (cytosol)
   Genes: ntp:CRH09_06540 or bri:FDF13_08965 or ntp:CRH09_06740 or nno:NONO_c06180 or rop:ROP_30000

3. Sulfite:ferricytochrome-c oxidoreductase (rxn00378_c), EC 1.8.2.1
   H2O + Sulfite + 2 Cytochrome c3+ ⇌ Sulfate + 3 H+ + 2 Cytochrome c2+  (cytosol)
   Genes: pue:FV140_19685

4. Phosphoadenylyl-Sulfate Reductase (Thioredoxin) (rxn33736_c), EC 1.8.4.8
   3-phosphoadenylylsulfate + trdrd ⇌ Adenosine 3-5-bisphosphate + H+ + Sulfite + trdox  (cytosol)
   Genes: nno:NONO_c58330

5. Sulfite Reductase (Ferredoxin) (rxn32796_c), EC 1.8.7.1
   6 H+ + Sulfite + 6 Reducedferredoxin ⇌ 3 H2O + H2S + 6 Oxidizedferredoxin  (cytosol)
   Genes: nno:NONO_c58320

6. Sulfite oxidase (rxn32966_c), EC 1.8.3.1
   H2O + O2 + Sulfite → H2O2 + Sulfate + H+  (cytosol)
   Genes: kuy:FY550_00515

7. 3'-Phospho-5'-Adenylyl Sulfate 3'-Phosphohydrolase (rxn33222_c), EC 3.1.3.7
   H2O + 3-phosphoadenylylsulfate → Phosphate + APS  (cytosol)
   Genes: ntp:CRH09_25985 or fri:FraEuI1c_4395

8. Amp,Sulfite:Acceptor Oxidoreductase (Adenosine-5'-Phosphosulfate-Forming) (rxn11934_c), EC 1.8.99.2
   APS + FADH2 → FAD + AMP + H+ + Sulfite  (cytosol)
   Genes: hals:D7D81_17750 or deo:CAY53_05540

9. dimethyl sulfide:menaquinone oxidoreductase (rxn16343_c), EC 1.8.5.3
   Methyl sulfide + H2O + mql7 ⇌ DMSO + Menaquinol  (cytosol)
   Genes: eho:A9798_06065

10. dimethyl sulfide,NADH:oxygen oxidoreductase (rxn16628_c), EC 1.14.13.131
   NADH + O2 + H+ + Methyl sulfide → MTTL + H2O + NAD + Formaldehyde  (cytosol)
   Genes: ag:ADU77278

Genes: ncy:NOCYR_3824, nno:NONO_c02470, toq:HCG51_03675, pseh:XF36_14945, nfr:ERS450000_02956, bra:BRADO4512, pam:PANA_1376, nno:NONO_c30710, meti:DK427_08885, pmeg:FNZ07_17035, mgro:FZ046_24665, calo:Cal7507_0667, calo:Cal7507_1273, nno:NONO_c48420, rle:pRL90242, ret:RHE_PB00125, ret:RHE_PB00119, ntp:CRH09_25985, fri:FraEuI1c_4395, ntp:CRH09_06540, bri:FDF13_08965, ntp:CRH09_06740, nno:NONO_c06180, rop:ROP_30000, hals:D7D81_17750, deo:CAY53_05540, pue:FV140_19685, nno:NONO_c58330, eho:A9798_06065, nno:NONO_c58320, kuy:FY550_00515, ag:ADU77278